# Selenocompound metabolism - Lingula anatina
KEGG pathway lak00450
Organism: Lingula anatina (Eukaryotes > Animals > other Protostomes > Brachiopoda)
The steps and any description are KEGG's general ones. This genome's genes are matched to them by orthology.
Class: Metabolism > Metabolism of other amino acids

## Reactions
L-Selenocysteine => L-Alanine + Hydrogen selenide. L-Selenocysteine + Reduced acceptor <=> Hydrogen selenide + L-Alanine + Acceptor (R03599, EC 4.4.1.16). Catalysed by selenocysteine lyase: LOC106153828 (106153828).
Hydrogen selenide => Selenophosphoric acid. ATP + Hydrogen selenide + H2O <=> AMP + Selenophosphoric acid + Orthophosphate (R03595, EC 2.7.9.3). Catalysed by selenide, water dikinase: 106166573.
O-Phosphoseryl-tRNA(Sec) + Selenophosphoric acid => L-Selenocysteinyl-tRNA(Sec). O-Phosphoseryl-tRNA(Sec) + Selenophosphoric acid + H2O <=> L-Selenocysteinyl-tRNA(Sec) + 2 Orthophosphate (R08224, EC 2.9.1.2). Catalysed by O-phospho-L-seryl-tRNASec:L-selenocysteinyl-tRNA synthase: 106174126, 106175914.
Dimethyl selenide <=> Trimethylselenonium. S-Adenosyl-L-methionine + Dimethyl selenide <=> S-Adenosyl-L-homocysteine + Trimethylselenonium (R09370, EC 2.1.1.96). Catalysed by methyltransferase: 106157416, 106157421, 106157433, 106157912, 106157913, 106157914, 106162346, 106165307, 106170527, 106180314, 106181959.
Selenate => Adenylyl selenate. ATP + Selenate <=> Diphosphate + Adenylyl selenate (R04929, EC 2.7.7.4). Catalysed by 3'-phosphoadenosine 5'-phosphosulfate synthase: 106154317, 106170752.
Se-Methyl-L-selenocysteine => Methaneselenol. Se-Methyl-L-selenocysteine + H2O <=> Pyruvate + Ammonia + Methaneselenol (R09366, EC 4.4.1.1, 4.4.1.13). Catalysed by kynurenine---oxoglutarate transaminase / cysteine-S-conjugate beta-lyase / glutamine---phenylpyruvate transaminase: 106177683, 106178728, 106178736; cystathionine gamma-lyase: 106172713.
Se-Methyl-L-selenocysteine => Methylselenopyruvate. Se-Methyl-L-selenocysteine + 4-Methylthio-2-oxobutanoic acid <=> Methylselenopyruvate + L-Methionine (R09373, EC 2.6.1.-). Catalysed by kynurenine---oxoglutarate transaminase / cysteine-S-conjugate beta-lyase / glutamine---phenylpyruvate transaminase: 106177683, 106178728, 106178736.
L-Selenocystathionine => Selenohomocysteine. L-Selenocystathionine + H2O <=> Selenohomocysteine + Ammonia + Pyruvate (R04941, EC 4.4.1.13). Catalysed by kynurenine---oxoglutarate transaminase / cysteine-S-conjugate beta-lyase / glutamine---phenylpyruvate transaminase: 106177683, 106178728, 106178736.
Selenohomocysteine => L-Selenomethionine. Selenohomocysteine + 5-Methyltetrahydropteroyltri-L-glutamate <=> L-Selenomethionine + Tetrahydropteroyltri-L-glutamate (R09365, EC 2.1.1.13). Catalysed by 5-methyltetrahydrofolate--homocysteine methyltransferase: 106156809.
L-Selenomethionine => Methaneselenol. L-Selenomethionine + H2O <=> Methaneselenol + Ammonia + 2-Oxobutanoate (R04770, EC 4.4.1.1). Catalysed by cystathionine gamma-lyase: 106172713.
L-Selenomethionine => Selenomethionyl-tRNA(Met). ATP + L-Selenomethionine + tRNA(Met) <=> AMP + Diphosphate + Selenomethionyl-tRNA(Met) (R04773, EC 6.1.1.10). Catalysed by methionyl-tRNA synthetase: 106152220, 106154483, 106160213.
Selenite => Hydrogen selenide. Hydrogen selenide + 3 NADP+ + 3 H2O <=> Selenite + 3 NADPH + 5 H+ (R03596, EC 1.8.1.9). Catalysed by thioredoxin reductase (NADPH): 106162383, 106176776.
L-Seryl-tRNA(Sec) => O-Phosphoseryl-tRNA(Sec). L-Seryl-tRNA(Sec) + ATP <=> O-Phosphoseryl-tRNA(Sec) + ADP (R08223, EC 2.7.1.164). Catalysed by O-phosphoseryl-tRNA(Sec) kinase: 106151138.
Methylselenic acid => Methaneselenol. 2 NADPH + 2 H+ + Methylselenic acid <=> 2 NADP+ + 2 H2O + Methaneselenol (R09372, EC 1.8.1.9). Catalysed by thioredoxin reductase (NADPH): 106162383, 106176776.
